Organism: Durio zibethinus
Source: MapMan bin assignment (PLAZA 5.0)

Genes assigned to this bin (14):
Duzib052G0789, Duzib084G0430, Duzib132G0658, Duzib138G1077, Duzib147G0430, Duzib147G0611, Duzib150G1524, Duzib160G0738, Duzib168G1418, Duzib168G1855, Duzib187G0485, Duzib212G0606, Duzib213G0695, Duzib264G0578

MapMan bin: Cell wall organisation > callose > callose synthase
Identifier: 21.7.1
Parent bin: Cell wall organisation > callose
